# Achn270801 targets (part 2 of 4)

Organism: Actinidia chinensis
Source: PlantRegMap
Method: promoter scan with the factor's binding motif, no further support

Genes with the motif in their promoter, continued:
Achn186631, Achn257931, Achn031591, Achn007931, Achn363221, Achn376781, Achn310971, Achn288531, Achn074441, Achn030461, Achn122021, Achn371841, Achn129331, Achn328481, Achn116811, Achn077321, Achn036731, Achn370961, Achn375071, Achn197751, Achn353831, Achn203551, Achn089121, Achn054681, Achn004231,
Achn117851, Achn335551, Achn270971, Achn201271, Achn333031, Achn340441, Achn357341, Achn297121, Achn312171, Achn163521, Achn020731, Achn181151, Achn383441, Achn305671, Achn375331, Achn250871, Achn240451, Achn321551, Achn243291, Achn222151, Achn328801, Achn240671, Achn284521, Achn128481, Achn265731,
Achn036371, Achn366881, Achn008991, Achn131611, Achn200241, Achn379201, Achn007791, Achn067541, Achn149411, Achn342851, Achn183631, Achn042171, Achn301391, Achn089411, Achn152741, Achn333411, Achn297371, Achn262391, Achn299431, Achn051721, Achn214381, Achn206821, Achn124851, Achn232831, Achn084001,
Achn355801, Achn283711, Achn028721, Achn252561, Achn231221, Achn195831, Achn280101, Achn131591, Achn012911, Achn369021, Achn267471, Achn123721, Achn132991, Achn258911, Achn103161, Achn350001, Achn212721, Achn163161, Achn322631, Achn041311, Achn279511, Achn098751, Achn193661, Achn307961, Achn071511,
Achn121091, Achn173991, Achn012211, Achn160561, Achn339071, Achn126261, Achn184781, Achn380771, Achn027621, Achn365121, Achn097251, Achn312451, Achn357671, Achn142201, Achn176061, Achn256671, Achn051811, Achn142661, Achn315071, Achn085631, Achn018291, Achn228881, Achn224501, Achn006081, Achn205991,
Achn337781, Achn138091, Achn191451, Achn220581, Achn345601, Achn381581, Achn003391, Achn143471, Achn075871, Achn385441, Achn115081, Achn182651, Achn232551, Achn151011, Achn379441, Achn310041, Achn302641, Achn245261, Achn289711, Achn026061, Achn380391, Achn221511, Achn103551, Achn230441, Achn184851,
Achn055951, Achn316121, Achn250271, Achn110601, Achn097291, Achn159971, Achn063561, Achn248941, Achn027641, Achn390871, Achn067941, Achn126671, Achn272791, Achn128101, Achn034381, Achn189481, Achn191681, Achn356901, Achn164451, Achn383071, Achn285661, Achn032041, Achn111081, Achn192241, Achn209911,
Achn316141, Achn005631, Achn223131, Achn109571, Achn091651, Achn201281, Achn249591, Achn156581, Achn221631, Achn323651, Achn298761, Achn115901, Achn083931, Achn121561, Achn036661, Achn369611, Achn310321, Achn312731, Achn298841, Achn074251, Achn096581, Achn335221, Achn023191, Achn003911, Achn243721,
Achn237331, Achn176621, Achn212201, Achn137841, Achn339311, Achn335781, Achn200651, Achn107431, Achn001181, Achn270701, Achn020011, Achn255671, Achn237971, Achn048841, Achn350591, Achn072061, Achn030761, Achn218301, Achn044501, Achn143961, Achn297271, Achn019741, Achn166211, Achn184101, Achn264311,
Achn167361, Achn012761, Achn255281, Achn261891, Achn196011, Achn068481, Achn385181, Achn178221, Achn229411, Achn132191, Achn131781, Achn214141, Achn197661, Achn100971, Achn182171, Achn306911, Achn051791, Achn161561, Achn191131, Achn051541, Achn002871, Achn228291, Achn027411, Achn024031, Achn376131,
Achn315791, Achn379471, Achn378021, Achn247571, Achn222941, Achn120011, Achn110471, Achn349991, Achn234251, Achn205971, Achn172531, Achn320911, Achn037611, Achn148161, Achn221411, Achn080011, Achn323071, Achn014671, Achn382581, Achn384301, Achn373151, Achn099201, Achn148901, Achn321221, Achn017341,
Achn054521, Achn145381, Achn185841, Achn200551, Achn225891, Achn288111, Achn025981, Achn251081, Achn244401, Achn076261, Achn170721, Achn092821, Achn318691, Achn027251, Achn192381, Achn233421, Achn339001, Achn086451, Achn197141, Achn070651, Achn097321, Achn348361, Achn370091, Achn300861, Achn221911,
Achn209431, Achn314401, Achn040451, Achn084871, Achn018521, Achn191011, Achn309141, Achn201471, Achn369571, Achn340021, Achn243211, Achn016711, Achn104081, Achn073221, Achn140991, Achn028141, Achn048171, Achn059251, Achn128621, Achn113311, Achn212331, Achn289861, Achn342781, Achn155511, Achn125691,
Achn199351, Achn066741, Achn180511, Achn109741, Achn391071, Achn044281, Achn199961, Achn143281, Achn057811, Achn288361, Achn233821, Achn323991, Achn257741, Achn111631, Achn203971, Achn334801, Achn258071, Achn114021, Achn077991, Achn194181, Achn143501, Achn044161, Achn237531, Achn269471, Achn215461,
Achn139841, Achn195261, Achn026581, Achn370351, Achn159051, Achn357401, Achn352541, Achn097691, Achn208531, Achn073421, Achn384351, Achn054321, Achn365561, Achn361711, Achn024151, Achn358161, Achn082441, Achn317531, Achn145981, Achn233441, Achn354391, Achn130661, Achn220441, Achn134241, Achn125911,
Achn111591, Achn106031, Achn376671, Achn061701, Achn332041, Achn233531, Achn127211, Achn066481, Achn204791, Achn218591, Achn376791, Achn118371, Achn041421, Achn116621, Achn203361, Achn054111, Achn099361, Achn133091, Achn055411, Achn178031, Achn288551, Achn120031, Achn003871, Achn341381, Achn214171,
Achn251911, Achn210631, Achn087991, Achn304761, Achn198771, Achn247181, Achn126641, Achn173191, Achn316111, Achn150421, Achn169781, Achn162261, Achn176401, Achn196561, Achn125101, Achn089811, Achn040301, Achn165861, Achn107521, Achn017521, Achn353511, Achn055681, Achn317011, Achn062081, Achn137881,
Achn382681, Achn169971, Achn011161, Achn140871, Achn289191, Achn274541, Achn298721, Achn175851, Achn012991, Achn104591, Achn204181, Achn279241, Achn070981, Achn089471, Achn234031, Achn120921, Achn278581, Achn388931, Achn232811, Achn036261, Achn341161, Achn280131, Achn318451, Achn065131, Achn324501,
Achn276211, Achn199001, Achn170581, Achn079441, Achn248381, Achn068311, Achn135761, Achn143891, Achn362521, Achn095981, Achn371651, Achn105351, Achn384331, Achn367041, Achn193741, Achn279891, Achn181921, Achn198251, Achn336021, Achn221881, Achn085441, Achn008451, Achn333131, Achn161011, Achn111041,
Achn199401, Achn132531, Achn033061, Achn044201, Achn207691, Achn181271, Achn136631, Achn278201, Achn273761, Achn183991, Achn080311, Achn068021, Achn007671, Achn017571, Achn085591, Achn228111, Achn222921, Achn103611, Achn366521, Achn036961, Achn057571, Achn318721, Achn090491, Achn180291, Achn142881,
Achn037551, Achn089071, Achn142501, Achn199611, Achn243301, Achn249971, Achn123341, Achn036761, Achn388011, Achn329031, Achn351871, Achn356461, Achn363861, Achn351211, Achn201721, Achn032421, Achn074091, Achn358721, Achn187131, Achn225201, Achn285041, Achn116401, Achn369031, Achn205951, Achn126161,
Achn006011, Achn306641, Achn261851, Achn166281, Achn086631, Achn088351, Achn044681, Achn073391, Achn082121, Achn355501, Achn126771, Achn033871, Achn309511, Achn195871, Achn173231, Achn251741, Achn184351, Achn139901, Achn236531, Achn073301, Achn355901, Achn154871, Achn166091, Achn209841, Achn389511,
Achn071611, Achn340701, Achn310951, Achn229531, Achn206201, Achn013671, Achn282801, Achn095361, Achn359541, Achn374651, Achn211951, Achn202001, Achn238181, Achn025161, Achn162201, Achn349661, Achn069421, Achn143651, Achn294891, Achn011441, Achn294921, Achn140981, Achn245771, Achn008561, Achn243041,
Achn111031, Achn305241, Achn390061, Achn053471, Achn092621, Achn077121, Achn370231, Achn057591, Achn230261, Achn309761, Achn056251, Achn177051, Achn011701, Achn211251, Achn271471, Achn067601, Achn350111, Achn180401, Achn144641, Achn090151, Achn353991, Achn043191, Achn145231, Achn231291, Achn349711,
Achn355891, Achn216621, Achn103281, Achn321231, Achn206171, Achn114191, Achn187201, Achn009961, Achn277511, Achn266871, Achn052131, Achn172031, Achn346511, Achn263781, Achn091601, Achn304071, Achn235741, Achn057231, Achn380091, Achn354041, Achn042111, Achn158591, Achn200641, Achn095851, Achn353221,
Achn339381, Achn093851, Achn068451, Achn166381, Achn047001, Achn295221, Achn033571, Achn367171, Achn251071, Achn297881, Achn308161, Achn120671, Achn019501, Achn182621, Achn055331, Achn089881, Achn316311, Achn225441, Achn098741, Achn149311, Achn389921, Achn358641, Achn345431, Achn211911, Achn142211,
Achn019211, Achn336721, Achn366351, Achn265001, Achn303021, Achn236711, Achn249331, Achn098121, Achn101991, Achn129711, Achn038121, Achn294741, Achn354851, Achn381261, Achn288191, Achn133861, Achn068351, Achn235721, Achn344801, Achn181401, Achn269971, Achn304811, Achn049311, Achn372891, Achn115321,
Achn103311, Achn378431, Achn235861, Achn307131, Achn164591, Achn128121, Achn235011, Achn134501, Achn166881, Achn171951, Achn226011, Achn257681, Achn157181, Achn384801, Achn001311, Achn090101, Achn167341, Achn078981, Achn279341, Achn366061, Achn196501, Achn306191, Achn246791, Achn305021, Achn384151,
Achn023821, Achn323101, Achn023711, Achn040491, Achn056501, Achn136431, Achn229231, Achn217881, Achn272741, Achn323971, Achn383781, Achn331701, Achn186421, Achn267591, Achn300561, Achn319581, Achn154181, Achn274561, Achn370801, Achn108631, Achn177461, Achn073131, Achn285491, Achn115021, Achn103101,
Achn133211, Achn255611, Achn101731, Achn079091, Achn375121, Achn380591, Achn239591, Achn258861, Achn075501, Achn087541, Achn313001, Achn347321, Achn141361, Achn084941, Achn300291, Achn142291, Achn222261, Achn182811, Achn133961, Achn210221, Achn296741, Achn301061, Achn138901, Achn054451, Achn060571,
Achn173541, Achn378901, Achn174231, Achn171601, Achn359551, Achn366861, Achn145861, Achn354461, Achn018871, Achn194231, Achn040291, Achn152621, Achn252741, Achn196881, Achn047221, Achn176101, Achn099281, Achn275821, Achn170911, Achn115521, Achn335081, Achn069991, Achn323931, Achn187381, Achn066831,
Achn227631, Achn345951, Achn371571, Achn224411, Achn169441, Achn068581, Achn325341, Achn354891, Achn365831, Achn085661, Achn390581, Achn134011, Achn127311, Achn176241, Achn281511, Achn042671, Achn128581, Achn146311, Achn292811, Achn050521, Achn097451, Achn329931, Achn206251, Achn320131, Achn254171,
Achn067051, Achn152491, Achn120501, Achn321151, Achn071071, Achn276041, Achn139191, Achn136551, Achn348101, Achn122621, Achn316791, Achn387801, Achn098461, Achn243051, Achn072911, Achn345861, Achn226661, Achn388511, Achn186841, Achn276131, Achn354721, Achn309491, Achn099231, Achn063181, Achn381471,
Achn290701, Achn296241, Achn322431, Achn244291, Achn199121, Achn087411, Achn263361, Achn313371, Achn165131, Achn158781, Achn262771, Achn347121, Achn145311, Achn261291, Achn119061, Achn079431, Achn049941, Achn380781, Achn312851, Achn080661, Achn098441, Achn323221, Achn255261, Achn049911, Achn245001,
Achn037671, Achn266441, Achn001161, Achn249711, Achn353531, Achn109081, Achn150571, Achn037681, Achn367031, Achn102181, Achn096751, Achn222011, Achn289471, Achn086081, Achn155731, Achn183491, Achn357021, Achn020821, Achn381201, Achn253821, Achn093611, Achn127391, Achn203571, Achn087601, Achn349631,
Achn013091, Achn012861, Achn120261, Achn294281, Achn380081, Achn304151, Achn345491, Achn327741, Achn232691, Achn067821, Achn218081, Achn196581, Achn283701, Achn159401, Achn109991, Achn064611, Achn006471, Achn352971, Achn023871, Achn194841, Achn150911, Achn373771, Achn257141, Achn246841, Achn076571,
Achn317471, Achn191851, Achn189881, Achn311741, Achn309571, Achn147271, Achn064571, Achn004241, Achn219561, Achn153041, Achn004861, Achn263261, Achn260371, Achn317351, Achn348721, Achn337181, Achn243331, Achn141951, Achn198471, Achn378671, Achn386771, Achn189541, Achn308561, Achn285351, Achn337541,
Achn316071, Achn274041, Achn185691, Achn070291, Achn248231, Achn319661, Achn300441, Achn162951, Achn032811, Achn304291, Achn153971, Achn042041, Achn232801, Achn074711, Achn212611, Achn006261, Achn185671, Achn377431, Achn067661, Achn080641, Achn290631, Achn390231, Achn308181, Achn115741, Achn350731,
Achn049721, Achn109591, Achn281551, Achn314791, Achn279091, Achn339351, Achn250051, Achn388771, Achn101441, Achn104431, Achn107311, Achn306831, Achn043401, Achn034011, Achn349421, Achn208041, Achn316721, Achn193801, Achn126171, Achn045061, Achn184141, Achn245071, Achn062781, Achn221991, Achn254911,
Achn312181, Achn031951, Achn010171, Achn129051, Achn319771, Achn299871, Achn207041, Achn316971, Achn359031, Achn328711, Achn374111, Achn107861, Achn324551, Achn111191, Achn127371, Achn113791, Achn195311, Achn195521, Achn065001, Achn374131, Achn365961, Achn361271, Achn056051, Achn001891, Achn272551,
Achn172771, Achn381841, Achn282541, Achn313171, Achn013171, Achn287701, Achn004001, Achn202941, Achn311281, Achn030991, Achn219281, Achn098391, Achn229711, Achn109221, Achn251961, Achn283661, Achn364491, Achn214221, Achn013081, Achn236851, Achn299771, Achn038741, Achn315101, Achn209751, Achn209771,
Achn085731, Achn143461, Achn077371, Achn079541, Achn211231, Achn354091, Achn222251, Achn369831, Achn314251, Achn340001, Achn021541, Achn099341, Achn215641, Achn276441, Achn075201, Achn066061, Achn051591, Achn349881, Achn098551, Achn054551, Achn276831, Achn032181, Achn180871, Achn385491, Achn260871,
Achn329911, Achn328101, Achn387771, Achn201611, Achn360331, Achn059541, Achn188321, Achn091981, Achn101451, Achn332231, Achn022311, Achn217271, Achn085291, Achn225811, Achn035311, Achn380361, Achn299241, Achn389691, Achn382591, Achn264921, Achn172981, Achn166111, Achn092981, Achn010461, Achn080841,
Achn355841, Achn168691, Achn168891, Achn025041, Achn334041, Achn126561, Achn112791, Achn343131, Achn345461, Achn031251, Achn364411, Achn143531, Achn352601, Achn288851, Achn336911, Achn373161, Achn340811, Achn170381, Achn125471, Achn045621, Achn361661, Achn050531, Achn090651, Achn345451, Achn249601,
Achn375281, Achn159681, Achn383301, Achn144941, Achn124531, Achn349491, Achn231581, Achn303481, Achn388821, Achn050611, Achn025271, Achn207571, Achn159451, Achn317561, Achn362631, Achn167991, Achn280091, Achn142761, Achn068441, Achn045181, Achn129091, Achn106771, Achn099401, Achn039321, Achn153231,
Achn120891, Achn289971, Achn064961, Achn065521, Achn261261, Achn061451, Achn224521, Achn290951, Achn187631, Achn346391, Achn193451, Achn241781, Achn238891, Achn151521, Achn044561, Achn031601, Achn350701, Achn008361, Achn139061, Achn052281, Achn296131, Achn061421, Achn127681, Achn303441, Achn189031,
Achn130121, Achn265501, Achn117871, Achn068381, Achn178141, Achn079721, Achn059521, Achn124021, Achn278821, Achn329041, Achn268731, Achn353871, Achn326271, Achn300741, Achn145251, Achn143731, Achn178831, Achn096211, Achn165501, Achn317481, Achn084181, Achn166991, Achn371971, Achn236401, Achn001211,
Achn228541, Achn247021, Achn330781, Achn325881, Achn119331, Achn189501, Achn067691, Achn269531, Achn046511, Achn232701, Achn073561, Achn211221, Achn213371, Achn342481, Achn152541, Achn381021, Achn320801, Achn081591, Achn368911, Achn329321, Achn290061, Achn221501, Achn166781, Achn033461, Achn288881,
Achn360871, Achn096651, Achn209581, Achn033121, Achn320281, Achn107491, Achn254331, Achn147641, Achn157751, Achn125931, Achn223691, Achn276071, Achn324631, Achn196101, Achn171341, Achn051141, Achn332531, Achn015161, Achn087721, Achn322441, Achn211761, Achn113841, Achn146541, Achn365631, Achn327071,
Achn269541, Achn008071, Achn214561, Achn171551, Achn029421, Achn125841, Achn131331, Achn286681, Achn209441, Achn300661, Achn048661, Achn374471, Achn113231, Achn002081, Achn141711, Achn187801, Achn125051, Achn163951, Achn023001, Achn112951, Achn346591, Achn142401, Achn062591, Achn007721, Achn052641,
Achn014911, Achn214091, Achn270881, Achn224951, Achn319181, Achn311201, Achn009751, Achn143431, Achn149701, Achn218531, Achn159501, Achn182041, Achn328381, Achn239921, Achn250291, Achn340661, Achn205771, Achn000431, Achn122221, Achn206741, Achn235731, Achn310401, Achn136291, Achn221131, Achn274971,
Achn371901, Achn383381, Achn286191, Achn089171, Achn241791, Achn088031, Achn098711, Achn006941, Achn018191, Achn063591, Achn279391, Achn299331, Achn297941, Achn112731, Achn307371, Achn348861, Achn357821, Achn212681, Achn025261, Achn115541, Achn072961, Achn265621, Achn254691, Achn057431, Achn315291,
Achn223281, Achn212871, Achn166171, Achn055571, Achn295721, Achn098331, Achn140231, Achn325531, Achn338101, Achn077421, Achn140751, Achn156441, Achn179071, Achn329711, Achn387701, Achn024671, Achn377141, Achn340161, Achn170591, Achn044151, Achn059621, Achn381121, Achn002331, Achn056791, Achn114961,
Achn365511, Achn025061, Achn347231, Achn023951, Achn309721, Achn009371, Achn341951, Achn337421, Achn294141, Achn340241, Achn218681, Achn007921, Achn102461, Achn052461, Achn356581, Achn042871, Achn129821, Achn143931, Achn215691, Achn203921, Achn316331, Achn361031, Achn365191, Achn365051, Achn229691,
Achn225601, Achn162661, Achn153221, Achn320251, Achn153961, Achn387881, Achn085031, Achn356941, Achn146181, Achn084191, Achn062741, Achn101791, Achn143911, Achn215571, Achn074481, Achn346351, Achn059061, Achn355261, Achn002391, Achn214411, Achn294271, Achn362701, Achn182311, Achn191671, Achn041561,
Achn003981, Achn206981, Achn120571, Achn325001, Achn193421, Achn002151, Achn076031, Achn364901, Achn143521, Achn028921, Achn377441, Achn114071, Achn235381, Achn369931, Achn221241, Achn347471, Achn043281, Achn307241, Achn337471, Achn150801, Achn341641, Achn094891, Achn313651, Achn266281, Achn373431,
Achn191731, Achn218541, Achn156781, Achn124311, Achn187041, Achn318081, Achn225261, Achn020061, Achn053461, Achn121731, Achn291161, Achn381571, Achn308451, Achn348681, Achn209321, Achn376611, Achn320861, Achn277651, Achn013831, Achn320601, Achn108221, Achn037001, Achn024171, Achn328411, Achn219781,
Achn168181, Achn090081, Achn276261, Achn326991, Achn005481, Achn091991, Achn389501, Achn196661, Achn233771, Achn083011, Achn279661, Achn053191, Achn028731, Achn125831, Achn331941, Achn121381, Achn325591, Achn293781, Achn168941, Achn387361, Achn039781, Achn340831, Achn221551, Achn221621, Achn102051,
Achn310341, Achn054991, Achn233341, Achn020711, Achn040091, Achn340551, Achn217371, Achn030681, Achn386801, Achn212451, Achn306271, Achn197791, Achn174841, Achn029961, Achn368431, Achn276581, Achn344491, Achn048851, Achn102961, Achn224131, Achn279591, Achn363141, Achn252721, Achn298791, Achn269131,
Achn072571, Achn064031, Achn230701, Achn293961, Achn301521, Achn095711, Achn389421, Achn008011, Achn105281, Achn054291, Achn265341, Achn239981, Achn275031, Achn316641, Achn041651, Achn162181, Achn366421, Achn139181, Achn258511, Achn244481, Achn152591, Achn168281, Achn093491, Achn101541, Achn014031,
Achn352001, Achn341781, Achn269911, Achn328491, Achn130041, Achn194051, Achn170271, Achn276761, Achn199371, Achn156391, Achn244781, Achn247991, Achn042441, Achn079201, Achn228861, Achn314411, Achn126971, Achn077841, Achn011431, Achn262061, Achn133281, Achn054701, Achn083461, Achn187051, Achn089951,
Achn179251, Achn249211, Achn140391, Achn157411, Achn068631, Achn346991, Achn204341, Achn344951, Achn351161, Achn065771, Achn198841, Achn201941, Achn269021, Achn385011, Achn291201, Achn351421, Achn055521, Achn328361, Achn273881, Achn118391, Achn192361, Achn067211, Achn212161, Achn033751, Achn102211,
Achn023281, Achn374281, Achn345091, Achn140141, Achn315861, Achn113991, Achn146931, Achn178941, Achn188891, Achn190691, Achn153311, Achn356211, Achn346821, Achn156911, Achn331921, Achn364461, Achn069271, Achn226431, Achn009881, Achn376861, Achn358791, Achn274121, Achn261911, Achn055691, Achn203311,
Achn271651, Achn389451, Achn272721, Achn156961, Achn309461, Achn003531, Achn102901, Achn270691, Achn336781, Achn018961, Achn362931, Achn058721, Achn163271, Achn063041, Achn040131, Achn019921, Achn213541, Achn079121, Achn062241, Achn284541, Achn275661, Achn031321, Achn300461, Achn010471, Achn382551,
Achn093891, Achn287941, Achn195551, Achn019461, Achn211771, Achn328351, Achn043231, Achn385281, Achn239431, Achn116771, Achn194621, Achn234021, Achn033621, Achn070061, Achn095271, Achn333951, Achn335971, Achn013811, Achn263131, Achn163911, Achn292711, Achn085421, Achn015081, Achn251811, Achn356141,
Achn030381, Achn035191, Achn221821, Achn019981, Achn342491, Achn237091, Achn133251, Achn324221, Achn163451, Achn076661, Achn249831, Achn105111, Achn213041, Achn297541, Achn368021, Achn153951, Achn231101, Achn051871, Achn324471, Achn341931, Achn279231, Achn052921, Achn329491, Achn170861, Achn252791,
Achn050491, Achn367051, Achn269941, Achn329881, Achn340251, Achn165101, Achn005671, Achn109051, Achn119471, Achn151171, Achn117301, Achn102321, Achn054161, Achn245461, Achn100691, Achn347751, Achn345761, Achn290341, Achn009161, Achn112061, Achn368401, Achn138751, Achn114351, Achn328111, Achn274201,
Achn215551, Achn170531, Achn211731, Achn237421, Achn260121, Achn102811, Achn250781, Achn274141, Achn088861, Achn236931, Achn042571, Achn078141, Achn358691, Achn342011, Achn310381, Achn269041, Achn202161, Achn112191, Achn361701, Achn120291, Achn362011, Achn279441, Achn042661, Achn362981, Achn362201,
Achn016861, Achn381901, Achn061681, Achn036831, Achn143111, Achn240021, Achn092861, Achn152301, Achn122841, Achn202441, Achn242241, Achn039971, Achn211101, Achn037451, Achn158401, Achn155441, Achn262511, Achn380001, Achn046751, Achn074611, Achn152081, Achn264231, Achn119711, Achn123941, Achn047291,
Achn260051, Achn126091, Achn247421, Achn152511, Achn255221, Achn113481, Achn257751, Achn072141, Achn196071, Achn044341, Achn379361, Achn387991, Achn313511, Achn011651, Achn131281, Achn143361, Achn178541, Achn144121, Achn021851, Achn014711, Achn065111, Achn010211, Achn199111, Achn326781, Achn241861,
Achn214891, Achn008131, Achn371521, Achn136421, Achn055831, Achn359791, Achn041801, Achn179101, Achn250251, Achn261161, Achn179541, Achn365391, Achn226811, Achn370941, Achn384991, Achn205921, Achn128951, Achn361851, Achn378691, Achn177321, Achn158061, Achn272511, Achn365161, Achn251291, Achn155111,
Achn022101, Achn087221, Achn129321, Achn223381, Achn240711, Achn383031, Achn345611, Achn203851, Achn239101, Achn089781, Achn243421, Achn204891, Achn201801, Achn040541, Achn388791, Achn100631, Achn003971, Achn213401, Achn046941, Achn207461, Achn290491, Achn161271, Achn338401, Achn071981, Achn183431,
Achn110781, Achn140591, Achn245831, Achn294221, Achn108731, Achn094001, Achn112401, Achn026631, Achn269621, Achn286461, Achn216951, Achn252971, Achn251881, Achn215621, Achn274681, Achn197891, Achn332921, Achn267571, Achn097341, Achn052241, Achn121301, Achn196851, Achn169181, Achn041811, Achn054851,
Achn252891, Achn301791, Achn373021, Achn158911, Achn386051, Achn384311, Achn317991, Achn216611, Achn311151, Achn063061, Achn280051, Achn179191, Achn268511, Achn372881, Achn205161, Achn238661, Achn390621, Achn337121, Achn024391, Achn001931, Achn177041, Achn333361, Achn296991, Achn052571, Achn280211,
Achn021401, Achn353451, Achn240651, Achn074701, Achn183071, Achn303201, Achn146291, Achn104631, Achn353241, Achn280551, Achn251261, Achn070031, Achn290721, Achn333401, Achn067501, Achn080961, Achn037041, Achn157991, Achn013771, Achn198951, Achn332611, Achn248791, Achn115051, Achn245781, Achn166801,
Achn208621, Achn131391, Achn040831, Achn267581, Achn333751, Achn187441, Achn043171, Achn299731, Achn121691, Achn344961, Achn266121, Achn130821, Achn213841, Achn167161, Achn113981, Achn255481, Achn087961, Achn030391, Achn156301, Achn249231, Achn268361, Achn044801, Achn190771, Achn372341, Achn029391,
Achn003211, Achn021901, Achn036501, Achn019171, Achn197571, Achn290531, Achn224701, Achn172001, Achn158261, Achn101141, Achn325411, Achn221731, Achn073931, Achn380701, Achn158281, Achn026891, Achn226461, Achn294681, Achn142231, Achn100111, Achn211341, Achn018791, Achn224111, Achn307871, Achn018501,
Achn161761, Achn182721, Achn250861, Achn183231, Achn138401, Achn084931, Achn061901, Achn132221, Achn001351, Achn323261, Achn050601, Achn208891, Achn304881, Achn348961, Achn266891, Achn025531, Achn135361, Achn384671, Achn334301, Achn258151, Achn294101, Achn059151, Achn045351, Achn040931, Achn343331,
Achn087911, Achn060081, Achn178671, Achn314331, Achn128271, Achn090621, Achn342231, Achn187221, Achn305591, Achn347831, Achn269861, Achn196281, Achn363581, Achn121151, Achn283971, Achn018481, Achn218561, Achn128971, Achn102471, Achn239261, Achn183801, Achn383281, Achn094651, Achn382111, Achn118461,
Achn266371, Achn384611, Achn380891, Achn106541, Achn197761, Achn074401, Achn364571, Achn259151, Achn165161, Achn211071, Achn141801, Achn344721, Achn364041, Achn313021, Achn121661, Achn138611, Achn297081, Achn119611, Achn265871, Achn238741, Achn219161, Achn369411, Achn034411, Achn211701, Achn052721,
Achn106641, Achn186281, Achn299601, Achn317651, Achn287251, Achn153911, Achn358911, Achn195741, Achn193851, Achn378201, Achn267431, Achn249641, Achn062891, Achn012731, Achn071061, Achn227221, Achn375251, Achn293751, Achn248131, Achn238991, Achn088371, Achn224541, Achn061781, Achn126351, Achn343601,
Achn192421, Achn236421, Achn110341, Achn109351, Achn044721, Achn174291, Achn280431, Achn329461, Achn019591, Achn379491, Achn224061, Achn004701, Achn342981, Achn105491, Achn242991, Achn211261, Achn143671, Achn266801, Achn340281, Achn213121, Achn272831, Achn246891, Achn326441, Achn145881, Achn387351,
Achn367721, Achn013881, Achn272481, Achn292401, Achn092291, Achn305861, Achn085091, Achn035051, Achn310701, Achn036251, Achn049421, Achn118891, Achn353261, Achn163661, Achn210461, Achn136611, Achn076891, Achn204581, Achn069831, Achn074411, Achn017241, Achn260481, Achn204151, Achn041411, Achn145651,
Achn369561, Achn196221, Achn213381, Achn241571, Achn215191, Achn096221, Achn283191, Achn339861, Achn322681, Achn331521, Achn141321, Achn014581, Achn307301, Achn321051, Achn104271, Achn207101, Achn100961, Achn140181, Achn294451, Achn142521, Achn303971, Achn008091, Achn080511, Achn135291, Achn252691,
Achn357621, Achn190821, Achn282261, Achn083811, Achn262681, Achn284421, Achn230941, Achn357081, Achn313721, Achn192811, Achn258681, Achn264291, Achn323041, Achn093341, Achn155721, Achn217331, Achn133551, Achn288131, Achn279461, Achn159911, Achn142711, Achn298001, Achn014131, Achn237521, Achn319631,
Achn337741, Achn315491, Achn144551, Achn240301, Achn223031, Achn196351, Achn059761, Achn058461, Achn145361, Achn164651, Achn123181, Achn178751, Achn068621, Achn002651, Achn163991, Achn184941, Achn155371, Achn212371, Achn118591, Achn142421, Achn296001, Achn001061, Achn306261, Achn088871, Achn069371,
Achn016401, Achn310561, Achn248871, Achn116711, Achn155681, Achn115821, Achn305161, Achn196931, Achn212541, Achn113881, Achn259601, Achn204961, Achn195591, Achn185961, Achn219051, Achn310241, Achn375981, Achn281701, Achn038271, Achn371711, Achn386661, Achn372781, Achn132801, Achn290181, Achn026821,
Achn336181, Achn386361, Achn094741, Achn235441, Achn285161, Achn284131, Achn249181, Achn373491, Achn267301, Achn091201, Achn158351, Achn374161, Achn002841, Achn118271, Achn323121, Achn149481, Achn040361, Achn083751, Achn010721, Achn375531, Achn299281, Achn040751, Achn000641, Achn045401, Achn019311,
Achn332761, Achn279221, Achn150271, Achn206641, Achn038971, Achn142041, Achn250811, Achn092491, Achn284631, Achn184481, Achn195361, Achn033401, Achn142361, Achn255721, Achn283371, Achn361251, Achn230841, Achn300921, Achn010281, Achn303581, Achn177111, Achn067121, Achn300961, Achn045741, Achn316871,
Achn268711, Achn353291, Achn373341, Achn387681, Achn141001, Achn373961, Achn156491, Achn171681, Achn126031, Achn080501, Achn204311, Achn226591, Achn197811, Achn220631, Achn234631, Achn102091, Achn381551, Achn034031, Achn168391, Achn216801, Achn374671, Achn238851, Achn078631, Achn294171, Achn374941,
Achn077131, Achn042431, Achn299031, Achn096951, Achn166041, Achn202431, Achn290141, Achn162721, Achn109801, Achn228511, Achn352441, Achn088621, Achn115331, Achn125271, Achn145801, Achn207971, Achn288471, Achn013821, Achn262601, Achn021361, Achn173901, Achn125761, Achn004381, Achn141541, Achn210341,
Achn020551, Achn136181, Achn081301, Achn334631, Achn087701, Achn284851, Achn244241, Achn155871, Achn010731, Achn268051, Achn370921, Achn358521, Achn370271, Achn143201, Achn096621, Achn157061, Achn269261, Achn331471, Achn319821, Achn323891, Achn236591, Achn234811, Achn270621, Achn198931, Achn062811,
Achn209541, Achn287091, Achn006321, Achn051261, Achn286971, Achn207681, Achn358281, Achn307291, Achn039951, Achn357281, Achn053951, Achn093211, Achn387951, Achn262241, Achn023971, Achn176941, Achn125971, Achn231141, Achn134961, Achn328341, Achn092541, Achn164171, Achn344761, Achn342911, Achn066011,
Achn142821, Achn176891, Achn169681, Achn277801, Achn086851, Achn070941, Achn077901, Achn254771, Achn344671, Achn336131, Achn259101, Achn219351, Achn121781, Achn267461, Achn071281, Achn388521, Achn112961, Achn170741, Achn285371, Achn212221, Achn051971, Achn018761, Achn265771, Achn061981, Achn362221,
Achn290321, Achn070771, Achn236311, Achn000761, Achn352191, Achn346811, Achn267511, Achn349371, Achn022971, Achn039821, Achn349281, Achn193651, Achn019841, Achn083421, Achn236371, Achn045921, Achn091511, Achn281091, Achn028431, Achn044791, Achn157521, Achn007511, Achn255021, Achn095301, Achn028391,
Achn050181, Achn044001, Achn336921, Achn259861, Achn055231, Achn296141, Achn027491, Achn230121, Achn376721, Achn386651, Achn202671, Achn245091, Achn226781, Achn017661, Achn153581, Achn211901, Achn280291, Achn012141, Achn173621, Achn258161, Achn114931, Achn364861, Achn270151, Achn370881, Achn225461,
Achn070871, Achn069471, Achn127411, Achn109461, Achn270111, Achn242131, Achn356421, Achn385691, Achn197311, Achn092481, Achn231391, Achn360761, Achn295181, Achn133241, Achn252911, Achn293881, Achn135221, Achn284381, Achn004991, Achn053031, Achn358501, Achn135491, Achn183271, Achn372031, Achn057661,
Achn267851, Achn025321, Achn172911, Achn141311, Achn202731, Achn059361, Achn223551, Achn056651, Achn029871, Achn113751, Achn254811, Achn021821, Achn036781, Achn173081, Achn097601, Achn374351, Achn159461, Achn206551, Achn287401, Achn304991, Achn243621, Achn130061, Achn373991, Achn044771, Achn059801,
Achn291771, Achn284211, Achn283501, Achn321061, Achn118581, Achn098881, Achn227021, Achn195881, Achn251671, Achn091641, Achn233731, Achn338451, Achn043221, Achn270401, Achn009991, Achn282731, Achn054831, Achn207081, Achn190111, Achn096961, Achn390671, Achn259201, Achn280791, Achn072161, Achn212231,
Achn227811, Achn213571, Achn245451, Achn134461, Achn245741, Achn110411, Achn165481, Achn124441, Achn268931, Achn185401, Achn158361, Achn072541, Achn255431, Achn071871, Achn363891, Achn114221, Achn306161, Achn279371, Achn256851, Achn387161, Achn081981, Achn221831, Achn346181, Achn377771, Achn388021
